Tetrahydrofolate interconversion in Paracandidimonas soli

Class: One-carbon metabolism. Proteins placed by automatic annotation (unreviewed entries).

Member: glycine hydroxymethyltransferase (EC 2.1.2.1). Genes: glyA (EV686_103273, A0A4R3VAS7)
  (6R)-5,10-methylene-5,6,7,8-tetrahydrofolate + glycine + H2O = (6S)-5,6,7,8-tetrahydrofolate + L-serine [RHEA:15481]
Member: methylenetetrahydrofolate reductase (NADH) (EC 1.5.1.54); methylenetetrahydrofolate reductase [NAD(P)H] (EC 1.5.1.20). Genes: EV686_101401 (A0A4R3VFC7)
  (6S)-5-methyl-5,6,7,8-tetrahydrofolate + NAD(+) = (6R)-5,10-methylene-5,6,7,8-tetrahydrofolate + NADH + H(+) [RHEA:19821]
Member: methenyltetrahydrofolate cyclohydrolase (EC 3.5.4.9); methylenetetrahydrofolate dehydrogenase (NADP(+)) (EC 1.5.1.5). Genes: folD (EV686_102514, A0A4R3VCD8)
  (6R)-5,10-methenyltetrahydrofolate + H2O = (6R)-10-formyltetrahydrofolate + H(+) [RHEA:23700]
  (6R)-5,10-methylene-5,6,7,8-tetrahydrofolate + NADP(+) = (6R)-5,10-methenyltetrahydrofolate + NADPH [RHEA:22812]
